Transport in Cylindrospermum stagnale PCC 7417
Subsystem of EMBL GEMs Cylindrospermum stagnale PCC 7417, a genome-scale metabolic model of Cylindrospermum stagnale PCC 7417. It holds 51 reactions and 44 genes.
The model file names no subsystems; reactions are grouped by the subsystem or pathway that their identifiers have in BiGG, VMH, KEGG or MetaCyc, so a group may be only a fragment of its pathway.

1. 4-hydroxy-L-threonine transport (4HTHRtex)
   4-Hydroxy-L-threonine [extracellular space] ⇌ 4-Hydroxy-L-threonine [periplasm]

2. Adenosine transport in via proton symport (ADNt2)
   Adenosine [extracellular space] + H+ [extracellular space] → Adenosine [cytosol] + H+ [cytosol]
   Genes: WP_015209357.1

3. L-arabinose transport via ABC system (ARBabc), EC 3.6.3.17
   ATP [cytosol] + H2O [cytosol] + L-Arabinose [extracellular space] → ADP [cytosol] + L-Arabinose [cytosol] + H+ [cytosol] + Phosphate [cytosol]
   Genes: WP_015206872.1 and WP_015208364.1 and WP_015209677.1

4. R R  butanediol transport (BTDt_RR)
   R R 2 3 Butanediol [cytosol] ⇌ R R 2 3 Butanediol [extracellular space]

5. Butanesulfonate transport via ABC system (BUTSabc)
   ATP [cytosol] + H2O [cytosol] + Butanesulfonate [extracellular space] → ADP [cytosol] + H+ [cytosol] + Phosphate [cytosol] + Butanesulfonate [cytosol]

6. Calcium efflux  via ABC system (CA2abc1), EC 3.6.3, 3.6.3.8
   ATP [cytosol] + Calcium [cytosol] + H2O [cytosol] → ADP [cytosol] + H+ [cytosol] + Phosphate [cytosol] + Calcium [extracellular space]
   Genes: WP_015209142.1

7. Choline transport via ABC system (CHLabc)
   ATP [cytosol] + H2O [cytosol] + Choline [extracellular space] → ADP [cytosol] + Choline [cytosol] + H+ [cytosol] + Phosphate [cytosol]
   Genes: WP_015207956.1 and WP_015207957.1

8. Copper transport via ABC system (Cuabc), EC 3.6.3.4
   ATP [cytosol] + H2O [cytosol] + Cu2+ [extracellular space] → ADP [cytosol] + Cu2+ [cytosol] + H+ [cytosol] + Phosphate [cytosol]

9. Cytidine transport in via proton symport (CYTDt2)
   Cytidine [extracellular space] + H+ [extracellular space] → Cytidine [cytosol] + H+ [cytosol]
   Genes: WP_015209357.1

10. D-serine transport via proton symport (DSERt2)
   H+ [extracellular space] + D-Serine [extracellular space] ⇌ H+ [cytosol] + D-Serine [cytosol]

11. Ethanesulfonate transport via ABC system (ETHSabc)
   ATP [cytosol] + H2O [cytosol] + Ethanesulfonate [extracellular space] → ADP [cytosol] + H+ [cytosol] + Phosphate [cytosol] + Ethanesulfonate [cytosol]

12. Ferric iron uptake, plasma membrane (FE3t)
   Fe3+ [extracellular space] → Fe3+ [cytosol]

13. D-fructose transport in via proton symport (periplasm) (FRUt3)
   D-Fructose [periplasm] + H+ [periplasm] → D-Fructose [cytosol] + H+ [cytosol]

14. D-galacturonate transport via proton symport, reversible (GALURt2r)
   D-Galacturonate [extracellular space] + H+ [extracellular space] ⇌ D-Galacturonate [cytosol] + H+ [cytosol]
   Genes: WP_015208579.1

15. D-gluconate transport via proton symport, reversible (GLCNt2r)
   D-Gluconate [extracellular space] + H+ [extracellular space] ⇌ D-Gluconate [cytosol] + H+ [cytosol]

16. D-glucuronate transport via proton symport, reversible (GLCURt2r)
   D-Glucuronate [extracellular space] + H+ [extracellular space] ⇌ D-Glucuronate [cytosol] + H+ [cytosol]
   Genes: WP_015208579.1

17. L-glutamate transport via ABC system (GLUabc), EC 3.6.3.21
   ATP [cytosol] + H2O [cytosol] + L-Glutamate [extracellular space] → ADP [cytosol] + L-Glutamate [cytosol] + H+ [cytosol] + Phosphate [cytosol]
   Genes: WP_015209371.1 and WP_015210381.1

18. Glycine transport via ABC system (GLYabcpp)
   ATP [cytosol] + H2O [cytosol] + Glycine [periplasm] → ADP [cytosol] + Glycine [cytosol] + H+ [cytosol] + Phosphate [cytosol]
   Genes: (WP_015208406.1 and WP_015208407.1 and WP_015208408.1 and WP_015208409.1) or (WP_015206209.1 and WP_015207285.1 and WP_015208551.1 and WP_015210243.1 and WP_015210244.1)

19. Glycine betaine transport via ABC system (GLYBabc)
   ATP [cytosol] + H2O [cytosol] + Glycine betaine [extracellular space] → ADP [cytosol] + Glycine betaine [cytosol] + H+ [cytosol] + Phosphate [cytosol]
   Genes: WP_015207956.1 and WP_015207957.1

20. Glycine betaine transport via proton symport, reversible (GLYBt2r)
   Glycine betaine [extracellular space] + H+ [extracellular space] ⇌ Glycine betaine [cytosol] + H+ [cytosol]

21. Sn-Glycerol 3-phosphate transport via ABC system (GLYC3Pabc), EC 3.6.3.20
   ATP [cytosol] + H2O [cytosol] + Glycerol 3-phosphate [extracellular space] → ADP [cytosol] + Glycerol 3-phosphate [cytosol] + H+ [cytosol] + Phosphate [cytosol]
   Genes: WP_015206282.1 and WP_015211108.1 and WP_041233606.1

22. H2CO3TP
   Carbonic acid [extracellular space] ⇌ Carbonic acid [cytosol]

23. Hexadecanoate transport via proton symport (HDCAt2pp)
   H+ [periplasm] + Hexadecanoate (n-C16:0) [periplasm] → H+ [cytosol] + Hexadecanoate (n-C16:0) [cytosol]
   Genes: WP_015210627.1

24. Hexanesulfonate transport via ABC system (HEXSabc)
   ATP [cytosol] + H2O [cytosol] + Hexanesulfonate [extracellular space] → ADP [cytosol] + H+ [cytosol] + Phosphate [cytosol] + Hexanesulfonate [cytosol]

25. Indoleacetaldehyde transport  extracellular (ID3ACALDt)
   Indole 3 acetaldehyde [cytosol] ⇌ Indole 3 acetaldehyde [extracellular space]

26. Isethionate transport via ABC system (ISTNTabc)
   ATP [cytosol] + H2O [cytosol] + Isethionate [extracellular space] → ADP [cytosol] + H+ [cytosol] + Phosphate [cytosol] + Isethionate [cytosol]

27. L leucine reversible transport via proton symport (LEUt2r)
   H+ [extracellular space] + L-Leucine [extracellular space] ⇌ H+ [cytosol] + L-Leucine [cytosol]

28. L-leucine transport in via sodium symport (LEUt4rpp)
   L-Leucine [periplasm] + Sodium [periplasm] ⇌ L-Leucine [cytosol] + Sodium [cytosol]

29. MALTHPabc
   ATP [cytosol] + H2O [cytosol] + Maltoheptaose [extracellular space] → ADP [cytosol] + H+ [cytosol] + Maltoheptaose [cytosol] + Phosphate [cytosol]

30. Magnesium transport in/out via permease (no H+) (MGt5)
   Magnesium [extracellular space] → Magnesium [cytosol]
   Genes: WP_015207556.1 or WP_015207812.1

31. Manganese transport in via proton symport (MNt2)
   H+ [extracellular space] + Mn2+ [extracellular space] → H+ [cytosol] + Mn2+ [cytosol]
   Genes: WP_015186431.1

32. Ammonia ireversible transport (periplasm) (NH4tpp_1)
   H+ [periplasm] + Ammonium [periplasm] → H+ [cytosol] + Ammonium [cytosol]
   Genes: WP_015206143.1

33. Nitrate transport in via proton symport (NO3t2)
   H+ [extracellular space] + Nitrate [extracellular space] → H+ [cytosol] + Nitrate [cytosol]

34. O-antigen unit (O5) translocase (OAO5t3pp)
   H+ [periplasm] + Undecaprenyl diphosphate galactose-rhamnose-mannose-abequose-acetyl [cytosol] → H+ [cytosol] + Undecaprenyl diphosphate galactose-rhamnose-mannose-abequose-acetyl [periplasm]

35. O-antigen unit (O5) translocase (OAO5t3ex)
   Undecaprenyl diphosphate galactose-rhamnose-mannose-abequose-acetyl [periplasm] → Undecaprenyl diphosphate galactose-rhamnose-mannose-abequose-acetyl [extracellular space]

36. Pdima translocase (PDIMAT)
   Phthiocerol dimycocerosate A (Mtb) [cytosol] → Phthiocerol dimycocerosate A (Mtb) [extracellular space]

37. Phosphate transport via ABC system (PIabc), EC 3.6.3.27
   ATP [cytosol] + H2O [cytosol] + Phosphate [extracellular space] → ADP [cytosol] + H+ [cytosol] + 2 Phosphate [cytosol]
   Genes: WP_015205835.1 or (WP_015205835.1 and WP_015207608.1 and WP_015208667.1 and WP_015208668.1)

38. Phosphate transport in/out via three Na+ symporter (PIt7)
   3 Sodium [extracellular space] + Phosphate [extracellular space] → 3 Sodium [cytosol] + Phosphate [cytosol]

39. L-proline transport via ABC system (PROabc)
   ATP [cytosol] + H2O [cytosol] + L-Proline [extracellular space] → ADP [cytosol] + H+ [cytosol] + Phosphate [cytosol] + L-Proline [cytosol]
   Genes: WP_015207956.1 and WP_015207957.1

40. Putrescine transport via ABC system (PTRCabc), EC 3.6.3.31
   ATP [cytosol] + H2O [cytosol] + Putrescine [extracellular space] → ADP [cytosol] + H+ [cytosol] + Phosphate [cytosol] + Putrescine [cytosol]
   Genes: WP_015208059.1 and WP_015208061.1 and WP_015208989.1 and WP_041233011.1

41. Raffinose transport in via proton symport (RAFFINt2)
   H+ [extracellular space] + Raffinose [extracellular space] → H+ [cytosol] + Raffinose [cytosol]

42. L-serine transport via ABC system (periplasm) (SERabcpp)
   ATP [cytosol] + H2O [cytosol] + L-Serine [periplasm] → ADP [cytosol] + H+ [cytosol] + Phosphate [cytosol] + L-Serine [cytosol]
   Genes: WP_015206209.1 and WP_015207285.1 and WP_015208551.1 and WP_015210243.1 and WP_015210244.1

43. Sulfate transport in via proton symport (SO4t2)
   H+ [extracellular space] + Sulfate [extracellular space] → H+ [cytosol] + Sulfate [cytosol]
   Genes: WP_015208589.1

44. Spermidine transport via ABC system (SPMDabc), EC 3.6.3.31
   ATP [cytosol] + H2O [cytosol] + Spermidine [extracellular space] → ADP [cytosol] + H+ [cytosol] + Phosphate [cytosol] + Spermidine [cytosol]
   Genes: WP_015208059.1 and WP_015208061.1 and WP_015208989.1 and WP_041233011.1

45. Sulfur diffusion (St)
   Sulfur [extracellular space] ⇌ Sulfur [cytosol]
   Genes: none (spontaneous)

46. Sulfoacetate transport via ABC system (SULAabc)
   ATP [cytosol] + H2O [cytosol] + Sulfoacetate [extracellular space] → ADP [cytosol] + H+ [cytosol] + Phosphate [cytosol] + Sulfoacetate [cytosol]

47. Thymidine transport in via proton symport (THMDt2)
   H+ [extracellular space] + Thymidine [extracellular space] → H+ [cytosol] + Thymidine [cytosol]
   Genes: WP_015209357.1

48. L tyrosine reversible transport via proton symport (TYRt2r)
   H+ [extracellular space] + L-Tyrosine [extracellular space] ⇌ H+ [cytosol] + L-Tyrosine [cytosol]
   Genes: WP_015208344.1

49. Zinc transport out via antiport (ZN2t4)
   Zinc [cytosol] + H+ [extracellular space] + Potassium [extracellular space] → H+ [cytosol] + Potassium [cytosol] + Zinc [extracellular space]
   Genes: WP_015186435.1

50. Cobalt transport via ABC system (COabc)
   ATP [cytosol] + H2O [cytosol] + Co2+ [extracellular space] → ADP [cytosol] + Co2+ [cytosol] + H+ [cytosol] + Phosphate [cytosol]
   Genes: (WP_015206015.1 and WP_015206776.1 and WP_015210934.1) or (WP_015209162.1 and WP_015209163.1 and WP_015209164.1)

51. Cobalt (Co+2) transport via diffusion (extracellular to cytoplasm) (COBALTt5)
   Co2+ [cytosol] ⇌ Co2+ [extracellular space]
   Genes: WP_015207556.1